RNA processing > organelle machinery > pre-mRNA splicing > plastidial RNA splicing > group-II intron splicing > splicing factor (mTERF4)
Triticum aestivum, MapMan bin assignment (PLAZA 5.0)

Identifier: 16.11.4.1.1.6
Parent bin: RNA processing > organelle machinery > pre-mRNA splicing > plastidial RNA splicing > group-II intron splicing

Genes assigned to this bin (3):
- TraesCS1A03G0650400
- LOC123132432 (transcription termination factor MTERF4, chloroplastic)
- LOC123181963 (transcription termination factor MTERF4, chloroplastic)
